# ataxia telangiectasia-mutated (ATM) signaling pathway

Organism: Chinchilla lanigera
Source: Rat Genome Database Pathway Ontology annotations
Evidence codes: ISO sequence orthology

The ataxia telangiectasia-mutated (ATM) serine/threonine kinase mediated signaling plays a major role in the response to DNA double strand breaks (DSB). Following lesion sensing by the MRN complex, ATM gets activated. Active ATM phosphorylates itself and targets resulting in triggering of  DNA repair, cell cycle checkpoint and signaling pathways. While ATM signaling is best documented for its role in DSB responses, evidence accumulates that it functions in a range of other, DNA damage unrelated, responses.

Genes annotated directly (38):
- Otub1 (OTU deubiquitinase, ubiquitin aldehyde binding 1): ISO PMID:24002223
- Rnf8 (ring finger protein 8): ISO PMID:21533982
- Pias4 (protein inhibitor of activated STAT 4): ISO PMID:24002223
- Ppp4c (protein phosphatase 4 catalytic subunit): ISO PMID:24002223
- Usp44 (ubiquitin specific peptidase 44): ISO PMID:24002223
- Rnf4 (ring finger protein 4): ISO PMID:24002223
- Brca1 (BRCA1 DNA repair associated): ISO PMID:24326623
- Usp16 (ubiquitin specific peptidase 16): ISO PMID:24002223
- Mdc1 (mediator of DNA damage checkpoint 1): ISO PMID:21533982
- Ppp2ca (protein phosphatase 2 catalytic subunit alpha): ISO PMID:21533982
- Kat5 (lysine acetyltransferase 5): ISO PMID:21533982
- Tp53bp1 (tumor protein p53 binding protein 1): ISO PMID:24326623
- Ubr5 (ubiquitin protein ligase E3 component n-recognin 5): ISO PMID:24002223
- Ppm1d (protein phosphatase, Mg2+/Mn2+ dependent 1D): ISO PMID:21533982
- Atm (ATM serine/threonine kinase): ISO PMID:21533982
- Rif1 (replication timing regulatory factor 1): ISO PMID:24326623
- L3mbtl1 (L3MBTL histone methyl-lysine binding protein 1): ISO PMID:24002223
- Rad50 (RAD50 double strand break repair protein): ISO PMID:21533982
- Usp3 (ubiquitin specific peptidase 3): ISO PMID:24002223
- Ube2n (ubiquitin conjugating enzyme E2 N): ISO PMID:21533982
- Nbn (nibrin): ISO PMID:21533982
- Psmd14 (proteasome 26S subunit, non-ATPase 14): ISO PMID:24002223
- Eya1 (EYA transcriptional coactivator and phosphatase 1): ISO PMID:24002223
- Trip12 (thyroid hormone receptor interactor 12): ISO PMID:24002223
- Baz1b (bromodomain adjacent to zinc finger domain 1B): ISO PMID:24002223
- Ppp5c (protein phosphatase 5 catalytic subunit): ISO PMID:21533982
- Pias1 (protein inhibitor of activated STAT 1): ISO PMID:24002223
- LOC102025775 (histone H2AX): ISO PMID:21533982
- Rnf40 (ring finger protein 40): ISO PMID:23532176
- Rbbp8 (RB binding protein 8, endonuclease): ISO PMID:24326623
- Ppp6c (protein phosphatase 6 catalytic subunit): ISO PMID:24002223
- Pwwp3a (PWWP domain containing 3A, DNA repair factor): ISO PMID:24326623
- Eya3 (EYA transcriptional coactivator and phosphatase 3): ISO PMID:24002223
- Rnf20 (ring finger protein 20): ISO PMID:23532176
- Vcp (valosin containing protein): ISO PMID:24002223
- Rnf168 (ring finger protein 168): ISO PMID:21533982
- Kdm4a (lysine demethylase 4A): ISO PMID:24002223
- Brcc3 (BRCA1/BRCA2-containing complex subunit 3): ISO PMID:24002223

Identifier: PW:0001361
Synonyms: ATM signaling pathway
Parent terms: is a serine/threonine-specific kinase mediated signaling pathway; part of DNA damage response pathway
